Gut microbiome atlas model msp_0454: Pentose and glucuronate interconversions
Organism: unclassified Clostridium (metagenomic species pangenome msp_0454)
10 reactions.
The model file names no subsystems; reactions are grouped by the subsystem or pathway that their identifiers have in BiGG, VMH, KEGG or MetaCyc, so a group may be only a fragment of its pathway.

1. 2,5-dioxopentanoate:NADP+ 5-oxidoreductase, EC 1.2.1.26
   H2O + NADP + 2,5-Dioxopentanoate → NADPH + 2-Oxoglutarate + 2 H+  (cytosol)

2. UTP:alpha-D-glucose-1-phosphate uridylyltransferase, EC 2.7.7.9
   UTP + Glucose-1-phosphate ⇌ PPi + UDP-glucose  (cytosol)

3. UDPglucose:NAD+ oxidoreductase, EC 1.1.1.22
   H2O + 2 NAD + UDP-glucose → 2 NADH + 3 H+ + UDPglucuronate  (cytosol)

4. D-xylose:NAD+ 1-oxidoreductase, EC 1.1.1.175, 1.1.1.121
   NAD + Xylose ⇌ NADH + H+ + D-Xylonolactone  (cytosol)

5. D-xylose:NADP+ 1-oxidoreductase, EC 1.1.1.179
   NADP + Xylose ⇌ NADPH + H+ + D-Xylonolactone  (cytosol)

6. L-Arabinose ketol-isomerase, EC 5.3.1.4
   L-Arabinose ⇌ L-Ribulose  (cytosol)

7. D-mannonate hydro-lyase, EC 4.2.1.8
   D-Mannonate → H2O + 2-keto-3-deoxygluconate  (cytosol)

8. L-ribulose-5-phosphate 4-epimerase, EC 5.1.3.4
   L-ribulose-5-phosphate ⇌ D-Xylulose5-phosphate  (cytosol)

9. beta-D-Glucuronoside glucuronosohydrolase, EC 3.2.1.31
   H2O + Glucuronide → Alcohol + Glucuronate  (cytosol)

10. D-Glucuronate ketol-isomerase, EC 5.3.1.12
   Glucuronate ⇌ D-Fructuronate  (cytosol)